UDP-alpha-D-glucuronate biosynthesis in Perkinsus olseni

Class: Nucleotide-sugar biosynthesis. Proteins placed by automatic annotation (unreviewed entries).

Sub-pathway: UDP-alpha-D-glucuronate from UDP-alpha-D-glucose
Step 1 of 1: UDP-glucose 6-dehydrogenase (EC 1.1.1.22). Genes: FOZ63_013773 (A0A7J6RFE7), FOZ63_025329 (A0A7J6UAJ4), FOZ63_011706 (A0A7J6UNT4)
  UDP-alpha-D-glucose + 2 NAD(+) + H2O = UDP-alpha-D-glucuronate + 2 NADH + 3 H(+) [RHEA:23596]
